Organism: Marchantia polymorpha
Source: MapMan bin assignment (MapMan store resource 538)

Genes assigned to this bin (1):
- mapoly0007s0262

MapMan bin: Protein biosynthesis > organelle machinery > plastidial ribosome biogenesis > large ribosomal subunit proteome > component bL19c
Identifier: 17.6.2.2.17
Parent bin: Protein biosynthesis > organelle machinery > plastidial ribosome biogenesis > large ribosomal subunit proteome
